Glutathione metabolism in Chryseobacterium aquaticum

Class: Sulfur metabolism. Proteins placed by automatic annotation (unreviewed entries).

Member: glutathione gamma-glutamate hydrolase (EC 3.4.19.13); gamma-glutamyltransferase (EC 2.3.2.2). Genes: AR438_06800 (A0A0Q3HRD4)
  an S-substituted glutathione + H2O = an S-substituted L-cysteinylglycine + L-glutamate [RHEA:59468]
  glutathione + H2O = L-cysteinylglycine + L-glutamate [RHEA:28807]
  an N-terminal (5-L-glutamyl)-[peptide] + an alpha-amino acid = 5-L-glutamyl amino acid + an N-terminal L-alpha-aminoacyl-[peptide] [RHEA:23904]
